Acetyl-CoA biosynthesis in Paracoccus sigandri

Class: Metabolic intermediate biosynthesis. Proteins placed by automatic annotation (unreviewed entries).

Sub-pathway: acetyl-CoA from acetate
Step 1 of 2: acetate kinase (EC 2.7.2.1). Genes: ackA (D3P05_13665, A0A419A568)
  acetate + ATP = acetyl phosphate + ADP [RHEA:11352]
